Bacterial chemotaxis - Vibrio paracholerae
KEGG pathway vpl02030
Organism: Vibrio paracholerae (Prokaryotes > Bacteria > other Gammaproteobacteria > Vibrio)
The steps and any description are KEGG's general ones. This genome's genes are matched to them by orthology.
Class: Cellular Processes > Cell motility

## Interactions and regulation (reference wiring, genes placed by orthology)
  Key: -> activation, -| inhibition, => induced expression, =| repressed expression, --- binding, -+- dissociation, ..> indirect effect, -/- lost interaction, ... state change.
  cheA_1/cheA-1/cheA_2 -> cheY_1 group (cheY_1, cheY_2, hupR1_3, cheY_3, cheY-2, cheY-4); cheB1/cheB_1/cheB_2; cheV_1 group (cheV_1, cheV-1, cheV_2, cheV_3) (phosphorylation)
  cheB1/cheB_1/cheB_2 -> mcp4_1 group (mcp4_1, mcpC_1, mcp4_2, mcpB_1, mcpC_2, mcpA_1, mcp2, mcp4_3, tsr, bdlA_1, trg_1, mcpB_2, mcpA_2, mcp4_4, mcp4_5, mcp4_6, mcp4_7, mcpB_4, trg_2, mcp4_8, tar, mcpB_6, mcpA_3, mcp3_2, mcpA_4, mcp1, mcpB_8, mcp4_10, mcp4_11, bdlA_2, mcpB_5); aer_1/aer_2 (demethylation, inhibition)
  aer_1/aer_2 -> the complex of cheW-1 group (cheW-1, cheW_1, cheW_2, cheW_3, SA104470976_00753 [cheW]) + cheA_1/cheA-1/cheA_2
  mcp4_1 group -> the complex of cheW-1 group + cheA_1/cheA-1/cheA_2
  cheY_1 group ..> the complex of fliN + fliM + fliG
  cheY_1 group -+- SA104470976_00833 [cheC]
  SA104470976_00833 [cheC] --- cheD
  cheD -> mcp4_1 group; aer_1/aer_2
  the complex of fliN + fliM + fliG ..> the complex of motA + motB
  cheR_1/cheR_2/cheR_3 -> mcp4_1 group; aer_1/aer_2 (methylation, inhibition)
  cheZ -| cheY_1 group (dephosphorylation)
  cheX -| cheY_1 group (dephosphorylation)
  fliN -| cheY_1 group (dephosphorylation)
  Maltose -> malE
  D-Ribose -> rbsB/SA104470976_00119 [rbsB]
  D-Galactose -> mglB

## Genes
  mcp4_1 (SA104470976_00387): methyl-accepting chemotaxis protein [K03406]
  mcpC_1 (SA104470976_00660): methyl-accepting chemotaxis protein [K03406]
  mcp4_2 (SA104470976_00994): methyl-accepting chemotaxis protein [K03406]
  mcpB_1 (SA104470976_01035): methyl-accepting chemotaxis protein [K03406]
  mcpC_2 (SA104470976_01043): methyl-accepting chemotaxis protein [K03406]
  mcpA_1 (SA104470976_01061): methyl-accepting chemotaxis protein [K03406]
  mcp2 (SA104470976_01140): methyl-accepting chemotaxis protein [K03406]
  mcp4_3 (SA104470976_01149): methyl-accepting chemotaxis protein [K03406]
  tsr (SA104470976_01150): methyl-accepting chemotaxis protein [K03406]
  bdlA_1 (SA104470976_01151): methyl-accepting chemotaxis protein [K03406]
  trg_1 (SA104470976_01376): methyl-accepting chemotaxis protein [K03406]
  mcpB_2 (SA104470976_01572): methyl-accepting chemotaxis protein [K03406]
  mcpA_2 (SA104470976_01581): methyl-accepting chemotaxis protein [K03406]
  mcp4_4 (SA104470976_01611): methyl-accepting chemotaxis protein [K03406]
  mcp4_5 (SA104470976_02255): methyl-accepting chemotaxis protein [K03406]
  mcp4_6 (SA104470976_02457): methyl-accepting chemotaxis protein [K03406]
  mcp4_7 (SA104470976_02528): methyl-accepting chemotaxis protein [K03406]
  mcpB_4 (SA104470976_02724): methyl-accepting chemotaxis protein [K03406]
  trg_2 (SA104470976_02813): methyl-accepting chemotaxis protein [K03406]
  mcp4_8 (SA104470976_02859): methyl-accepting chemotaxis protein [K03406]
  tar (SA104470976_02879): methyl-accepting chemotaxis protein [K03406]
  mcpB_6 (SA104470976_02884): methyl-accepting chemotaxis protein [K03406]
  mcpA_3 (SA104470976_02902): methyl-accepting chemotaxis protein [K03406]
  mcp3_2 (SA104470976_02939): methyl-accepting chemotaxis protein [K03406]
  mcpA_4 (SA104470976_02941): methyl-accepting chemotaxis protein [K03406]
  mcp1 (SA104470976_03044): methyl-accepting chemotaxis protein [K03406]
  mcpB_8 (SA104470976_03124): methyl-accepting chemotaxis protein [K03406]
  mcp4_10 (SA104470976_03424): methyl-accepting chemotaxis protein [K03406]
  mcp4_11 (SA104470976_03514): methyl-accepting chemotaxis protein [K03406]
  bdlA_2 (SA104470976_03598): methyl-accepting chemotaxis protein [K03406]
  mcpB_5 (SA104470976_02771): methyl-accepting chemotaxis protein [K03406]
  aer_1 (SA104470976_02780): methyl-accepting chemotaxis protein [K03776]
  aer_2 (SA104470976_03420): methyl-accepting chemotaxis protein [K03776]
  malE (SA104470976_02742): maltose ABC transporter periplasmic protein [K10108]
  rbsB (SA104470976_03006): D-ribose transporter subunit RbsB [K10439]
  SA104470976_00119: putative ABC-type sugar transport system, periplasmic component [K10439]
  mglB (SA104470976_01072): methyl-galactoside ABC transporter substrate-binding protein MglB [K10540]
  cheA_1 (SA104470976_00750): signal transduction histidine kinase [K03407; EC 2.7.13.3]
  cheA-1 (SA104470976_01143): chemotaxis protein CheA [K03407; EC 2.7.13.3]
  cheA_2 (SA104470976_02876): chemotaxis protein CheA [K03407; EC 2.7.13.3]
  SA104470976_00753: purine-binding chemotaxis protein CheW [K03408]
  cheW-1 (SA104470976_00754): purine-binding chemotaxis protein CheW [K03408]
  cheW_1 (SA104470976_01148): purine-binding chemotaxis protein CheW [K03408]
  cheW_2 (SA104470976_02877): purine-binding chemotaxis protein CheW [K03408]
  cheW_3 (SA104470976_02878): purine-binding chemotaxis protein CheW [K03408]
  cheY_1 (SA104470976_00748): CheY [K03413]
  cheY_2 (SA104470976_00832): chemotaxis protein CheC --inhibitor of MCP methylation [K03413]
  hupR1_3 (SA104470976_01064): putative chemotaxis protein CheY [K03413]
  cheY_3 (SA104470976_01141): chemotaxis protein CheY [K03413]
  cheY-2 (SA104470976_01144): chemotaxis protein CheY [K03413]
  cheY-4 (SA104470976_02875): chemotaxis protein CheY [K03413]
  SA104470976_00833: chemotaxis protein CheC [K03410]
  cheZ (SA104470976_00749): chemotaxis protein CheZ [K03414]
  cheX (SA104470976_02341): Pili chemotaxis protein methyltransferase CHER [K03409]
  cheB1 (SA104470976_00751): chemotaxis-specific methylesterase [K03412; EC 3.1.1.61, 3.5.1.44]
  cheB_1 (SA104470976_01147): two-component system, chemotaxis family, response regulator CheB [K03412; EC 3.1.1.61, 3.5.1.44]
  cheB_2 (SA104470976_02882): protein-glutamate methylesterase CheB [K03412; EC 3.1.1.61, 3.5.1.44]
  cheV_1 (SA104470976_00608): two-component system, chemotaxis family, response regulator CheV [K03415]
  cheV-1 (SA104470976_01330): chemotaxis protein CheV [K03415]
  cheV_2 (SA104470976_01708): chemotaxis protein CheV [K03415]
  cheV_3 (SA104470976_02750): two-component system, chemotaxis family, response regulator CheV [K03415]
  cheD (SA104470976_02881): chemoreceptor glutamine deamidase CheD [K03411; EC 3.5.1.44]
  cheR_1 (SA104470976_00609): chemotaxis methyltransferase CheR [K00575; EC 2.1.1.80]
  cheR_2 (SA104470976_01145): chemotaxis protein CheR [K00575; EC 2.1.1.80]
  cheR_3 (SA104470976_02880): chemotaxis protein methyltransferase CheR [K00575; EC 2.1.1.80]
  fliG (SA104470976_00686): flagellar motor switch protein G [K02410]
  fliM (SA104470976_00692): flagellar motor switch protein FliM [K02416]
  fliN (SA104470976_00693): flagellar motor switch protein [K02417]
  motA (SA104470976_01875): Chemotaxis motA protein [K02556]
  motB (SA104470976_01874): flagellar motor protein MotB [K02557]
